A KEGG organism pathway
Organism: Devosia rhizosphaerae (Prokaryotes > Bacteria > Alphaproteobacteria > Devosia)
Genes are placed on KEGG's reference pathway by orthology. The organism may not use every step.
Only part of this genome's gene assignments is listed here.

Interactions and regulation (reference wiring, genes placed by orthology)
Key: -> activation, -| inhibition, => induced expression, =| repressed expression, --- binding, -+- dissociation, ..> indirect effect, -/- lost interaction, ... state change.
Sulfate/Thiosulfate is linked to the complex of cysT + cysP (relation type not given)
Orthophosphate is linked to the complex of pstA + pstC (relation type not given)
Molybdate is linked to modA (relation type not given)
L-Amino acid is linked to QOV41_10180 [aapJ] (relation type not given)
Lipopolysaccharide is linked to lptB (relation type not given)
Heme is linked to the complex of ccmA + ccmB (relation type not given)
Maltose/Maltodextrin is linked to ugpC (relation type not given)
Betaine/Choline/L-Proline is linked to choX (relation type not given)
Galactose oligosaccharide/Cyclomaltodextrin/Maltodextrin is linked to ugpC (relation type not given)
L-Valine/L-Leucine/L-Isoleucine is linked to QOV41_02075 [livH] (relation type not given)
Melibiose/Raffinose/Isomaltotriose is linked to the complex of ugpC + QOV41_03630 [msmF] (relation type not given)
Lactose/L-Arabinose is linked to QOV41_10495 [lacG] (relation type not given)
Mannitol/D-Sorbitol is linked to the complex of ugpC + QOV41_05390 [smoG] (relation type not given)
Urea is linked to the complex of urtE + urtD + urtC + urtB + urtA (relation type not given)
Sucrose/Maltose/alpha,alpha-Trehalose is linked to ugpC (relation type not given)
Oligopeptide is linked to the complex of QOV41_04330 [oppD] + QOV41_04315 [oppA]/QOV41_13715 [oppA] (relation type not given)
Cellobiose is linked to ugpC (relation type not given)
alpha-1,5-L-Arabinobiose/alpha-1,5-L-Arabinotriose/alpha-1,5-L-Arabinotetraose is linked to ugpC (relation type not given)
Chitobiose is linked to ugpC (relation type not given)
D-Glucose/D-Mannose is linked to the complex of ugpC + QOV41_10135 [gtsC] (relation type not given)
Adenosine/Inosine/Uridine is linked to the complex of QOV41_18095 [bmpA] + QOV41_18885 [nupC] + QOV41_18880 [nupB] (relation type not given)
AI-2/D-Ribose/D-Xylose is linked to QOV41_15640 [rbsC] (relation type not given)
D-Galactofuranose is linked to yjfF/QOV41_15825 [ytfT] (relation type not given)
D-Rhamnose is linked to rhaS (relation type not given)
Erythritol is linked to QOV41_06360 [eryE] (relation type not given)
sn-Glycerol 3-phosphate is linked to ugpE (relation type not given)

Genes
QOV41_02075: branched-chain amino acid ABC transporter permease [K01997]
choX (QOV41_09070): choline ABC transporter substrate-binding protein [K02002]
modA (QOV41_02855): molybdate transport system substrate-binding protein [K02020]
pstC (QOV41_06220): phosphate transport system permease protein [K02037]
pstA (QOV41_06215): phosphate transport system permease protein [K02038]
cysT (QOV41_08805): sulfate/thiosulfate transport system permease protein [K02046]
cysP (QOV41_08810): sulfate/thiosulfate transport system substrate-binding protein [K02048]
ccmA (QOV41_01240): heme exporter protein A [K02193; EC 7.6.2.5]
ccmB (QOV41_01235): heme exporter protein B [K02194]
ccmD (QOV41_01225): heme exporter protein D [K02196]
ugpE (QOV41_08465): sn-glycerol-3-phosphate ABC transporter permease UgpE [K05815]
lptB (QOV41_00445): lipopolysaccharide export system ATP-binding protein [K06861; EC 7.5.2.5]
QOV41_18095: BMP family ABC transporter substrate-binding protein [K07335]
ftsE (QOV41_02220): cell division transport system ATP-binding protein [K09812]
QOV41_10180: amino acid ABC transporter substrate-binding protein [K09969]
ugpC (QOV41_06405): sn-glycerol-3-phosphate ABC transporter ATP-binding protein UgpC [K10112; EC 7.5.2.-]
QOV41_03630: sugar ABC transporter permease [K10118]
QOV41_10495: carbohydrate ABC transporter permease [K10190]
QOV41_05390: carbohydrate ABC transporter permease [K10229]
ugpC (QOV41_03640): alpha-glucoside transport system ATP-binding protein [K10235]
QOV41_15640: ABC transporter permease [K10440]
chvE (QOV41_05415): putative multiple sugar transport system substrate-binding protein [K10546]
chvE (QOV41_05420): putative multiple sugar transport system substrate-binding protein [K10546]
gguB (QOV41_05430): putative multiple sugar transport system permease protein [K10547]
gguA (QOV41_05425): putative multiple sugar transport system ATP-binding protein [K10548; EC 7.5.2.-]
rhaS (QOV41_15580): rhamnose transport system substrate-binding protein [K10559]
urtA (QOV41_06935): urea transport system substrate-binding protein [K11959]
urtB (QOV41_06930): urea transport system permease protein [K11960]
urtC (QOV41_06925): urea transport system permease protein [K11961]
urtD (QOV41_06920): urea transport system ATP-binding protein [K11962]
urtE (QOV41_06915): urea transport system ATP-binding protein [K11963]
QOV41_04315: peptide ABC transporter substrate-binding protein [K15580]
QOV41_13715: peptide ABC transporter substrate-binding protein [K15580]
QOV41_04330: ABC transporter ATP-binding protein [K15583]
QOV41_06360: sugar ABC transporter ATP-binding protein [K17204]
QOV41_10135: carbohydrate ABC transporter permease [K17317]
QOV41_04250: ABC transporter ATP-binding protein [K18890]
QOV41_15160: ABC transporter ATP-binding protein [K18893]
yjfF (QOV41_15820): sugar ABC transporter permease YjfF [K23509]
QOV41_15825: ABC transporter permease [K23509]
QOV41_18880: ABC transporter permease [K23535]
QOV41_18885: ABC transporter permease [K23536]

This pathway is ABC transporters - Devosia rhizosphaerae.
KEGG pathway dri02010
Class: Environmental Information Processing > Membrane transport
